(R)-pantothenate biosynthesis in Ruegeria atlantica

Class: Cofactor biosynthesis. Proteins placed by automatic annotation (unreviewed entries).

Sub-pathway: (R)-pantoate from 3-methyl-2-oxobutanoate
Step 1 of 2: 3-methyl-2-oxobutanoate hydroxymethyltransferase (EC 2.1.2.11). Genes: panB (RUM4293_04014, A0A0P1E9G4)
  (6R)-5,10-methylene-5,6,7,8-tetrahydrofolate + 3-methyl-2-oxobutanoate + H2O = 2-dehydropantoate + (6S)-5,6,7,8-tetrahydrofolate [RHEA:11824]
Step 2 of 2: 2-dehydropantoate 2-reductase (EC 1.1.1.169). Genes: panE (RUM4293_01003, A0A0P1E4Q6), RUM4293_04266 (A0A0P1E8I1)
  (R)-pantoate + NADP(+) = 2-dehydropantoate + NADPH + H(+) [RHEA:16233]

Sub-pathway: (R)-pantothenate from (R)-pantoate and beta-alanine
Step 1 of 1: pantoate--beta-alanine ligase (AMP-forming) (EC 6.3.2.1). Genes: panC (RUM4293_04015, A0A0P1EWD1)
  (R)-pantoate + beta-alanine + ATP = (R)-pantothenate + AMP + diphosphate + H(+) [RHEA:10912]
